Organism: Pasteurella multocida subsp. multocida str. Pm70. Proteins placed by automatic annotation (unreviewed entries).

Sub-pathway: 5-amino-6-(D-ribitylamino)uracil from GTP
Step 2 of 4: diaminohydroxyphosphoribosylaminopyrimidine deaminase (EC 3.5.4.26); 5-amino-6-(5-phosphoribosylamino)uracil reductase (EC 1.1.1.193). Genes: ribD (PM0749, Q9CMR3)
  2,5-diamino-6-hydroxy-4-(5-phosphoribosylamino)-pyrimidine + H2O + H(+) = 5-amino-6-(5-phospho-D-ribosylamino)uracil + NH4(+) [RHEA:21868]
  5-amino-6-(5-phospho-D-ribitylamino)uracil + NADP(+) = 5-amino-6-(5-phospho-D-ribosylamino)uracil + NADPH + H(+) [RHEA:17845]

Pathway: riboflavin biosynthesis (cofactor biosynthesis) in Pasteurella multocida subsp. multocida str. Pm70.
